DNA damage response > base excision repair (BER) > bifunctional glycosylase-lyase and endonuclease (NTH)
Panicum hallii, MapMan bin assignment (PLAZA 5.0)

Identifier: 14.5.11
Parent bin: DNA damage response > base excision repair (BER)

Genes assigned to this bin (1):
- Pahal.8G101000
